Organism: Barnesiella intestinihominis YIT 11860. Proteins placed by automatic annotation (unreviewed entries).

Member: UDP-3-O-(3-hydroxymyristoyl)glucosamine N-acyltransferase (EC 2.3.1.191). Genes: lpxD (HMPREF9448_01170, K0WZT4)
  a UDP-3-O-[(3R)-3-hydroxyacyl]-alpha-D-glucosamine + a (3R)-hydroxyacyl-[ACP] = a UDP-2-N,3-O-bis[(3R)-3-hydroxyacyl]-alpha-D-glucosamine + holo-[ACP] + H(+) [RHEA:53836]

Pathway: LPS lipid A biosynthesis (bacterial outer membrane biogenesis) in Barnesiella intestinihominis YIT 11860.
